Tricarboxylic acid cycle in Fusarium zealandicum

Class: Carbohydrate metabolism. Proteins placed by automatic annotation (unreviewed entries).

Sub-pathway: succinate from succinyl-CoA (ligase route)
Step 1 of 1: succinate--CoA ligase (ADP-forming) (EC 6.2.1.5). Genes: FZEAL_1654 (A0A8H4USB7), FZEAL_1187 (A0A8H4UTK7)
  succinate + ATP + CoA = succinyl-CoA + ADP + phosphate [RHEA:17661]

Sub-pathway: fumarate from succinate (eukaryal route)
Step 1 of 1: succinate dehydrogenase (EC 1.3.5.1). Genes: FZEAL_9918 (A0A8H4U7C4), FZEAL_1263 (A0A8H4UTR9)
  a quinone + succinate = fumarate + a quinol [RHEA:40523]

Not placed at a step:
Other members. Genes: FZEAL_874 (A0A8H4UTX1)
